A KEGG organism pathway
Organism: Simiaoa sunii (Prokaryotes > Bacteria > Clostridia > Simiaoa)
The steps and any description are KEGG's general ones. This genome's genes are matched to them by orthology.

Reactions
Phosphatidate => CDP-diacylglycerol. CTP + Phosphatidate <=> Diphosphate + CDP-diacylglycerol (R01799, EC 2.7.7.41). Catalysed by phosphatidate cytidylyltransferase: H9Q77_05165.
sn-Glycero-3-phosphocholine => sn-Glycerol 3-phosphate + Choline. sn-Glycero-3-phosphocholine + H2O <=> Choline + sn-Glycerol 3-phosphate (R01030, EC 3.1.4.46). Catalysed by glycerophosphoryl diester phosphodiesterase: H9Q77_11160.
sn-Glycerol 3-phosphate <=> Glycerone phosphate. sn-Glycerol 3-phosphate + NAD+ <=> Glycerone phosphate + NADH + H+ (R00842, EC 1.1.1.94). Catalysed by glycerol-3-phosphate dehydrogenase (NAD(P)+): H9Q77_07305.
1-Acyl-sn-glycerol 3-phosphate => Phosphatidate. Phosphatidate + CoA <=> 1-Acyl-sn-glycerol 3-phosphate + Acyl-CoA (R02241, EC 2.3.1.51). Catalysed by 1-acyl-sn-glycerol-3-phosphate acyltransferase: H9Q77_00805, H9Q77_02045.
Glycerone phosphate => sn-Glycerol 1-phosphate. sn-Glycerol 1-phosphate + NAD+ <=> Glycerone phosphate + NADH + H+ (R05679, EC 1.1.1.261). Catalysed by glycerol-1-phosphate dehydrogenase [NAD(P)+]: H9Q77_11230.
Glycerone phosphate => sn-Glycerol 1-phosphate. sn-Glycerol 1-phosphate + NADP+ <=> Glycerone phosphate + NADPH + H+ (R05680, EC 1.1.1.261). Catalysed by glycerol-1-phosphate dehydrogenase [NAD(P)+]: H9Q77_11230.
sn-Glycerol 3-phosphate <=> Glycerone phosphate. sn-Glycerol 3-phosphate + NADP+ <=> Glycerone phosphate + NADPH + H+ (R00844, EC 1.1.1.94). Catalysed by glycerol-3-phosphate dehydrogenase (NAD(P)+): H9Q77_07305.
sn-Glycerol 3-phosphate <=> Glycerone phosphate. sn-Glycerol 3-phosphate + FAD <=> Glycerone phosphate + FADH2 (R00848, EC 1.1.5.3). Catalysed by glycerol-3-phosphate dehydrogenase: H9Q77_01250.
sn-Glycerol 3-phosphate => CDP-glycerol. CTP + sn-Glycerol 3-phosphate <=> Diphosphate + CDP-glycerol (R00856, EC 2.7.7.39). Catalysed by glycerol-3-phosphate cytidylyltransferase: H9Q77_05015.
sn-Glycerol 3-phosphate => 1-Acyl-sn-glycerol 3-phosphate. Acyl phosphate + sn-Glycerol 3-phosphate <=> 1-Acyl-sn-glycerol 3-phosphate + Orthophosphate (R12241, EC 2.3.1.275). Catalysed by acyl phosphate:glycerol-3-phosphate acyltransferase: H9Q77_03865, plsY (H9Q77_07300).
sn-Glycero-3-phosphoethanolamine => Ethanolamine + sn-Glycerol 3-phosphate. sn-Glycero-3-phosphoethanolamine + H2O <=> Ethanolamine + sn-Glycerol 3-phosphate (R01470, EC 3.1.4.46). Catalysed by glycerophosphoryl diester phosphodiesterase: H9Q77_11160.
CDP-diacylglycerol => Phosphatidylglycerophosphate. CDP-diacylglycerol + sn-Glycerol 3-phosphate <=> CMP + Phosphatidylglycerophosphate (R01801, EC 2.7.8.5). Catalysed by CDP-diacylglycerol---glycerol-3-phosphate 3-phosphatidyltransferase: pgsA (H9Q77_04905).
Phosphatidylglycerol => Cardiolipin. 2 Phosphatidylglycerol <=> Cardiolipin + Glycerol (R07390, EC 2.7.8.-). Catalysed by cardiolipin synthase A/B: cls (H9Q77_02195), cls (H9Q77_09690), cls (H9Q77_16320).
Phosphatidylglycerol => Cardiolipin. Phosphatidylglycerol + Phosphatidylethanolamine <=> Cardiolipin + Ethanolamine (R11062, EC 2.7.8.-). Catalysed by cardiolipin synthase C: H9Q77_16315.

This pathway is Glycerophospholipid metabolism - Simiaoa sunii.
KEGG pathway ssun00564
Class: Metabolism > Lipid metabolism
